S-adenosyl-L-methionine biosynthesis in Bambusicola thoracicus

Class: Amino-acid biosynthesis. Proteins placed by automatic annotation (unreviewed entries).

Sub-pathway: S-adenosyl-L-methionine from L-methionine
Step 1 of 1: methionine adenosyltransferase (EC 2.5.1.6). Genes: CIB84_010877 (A0A2P4SMN2), CIB84_008737 (A0A2P4STU8)
  L-methionine + ATP + H2O = S-adenosyl-L-methionine + phosphate + diphosphate [RHEA:21080]
